Glycolysis in Corallococcus aberystwythensis

Class: Carbohydrate degradation. Proteins placed by automatic annotation (unreviewed entries).

Sub-pathway: D-glyceraldehyde 3-phosphate and glycerone phosphate from D-glucose
Step 2 of 4: glucose-6-phosphate isomerase (EC 5.3.1.9). Genes: pgi (D7W81_25030, A0A3A8PXP9)
  alpha-D-glucose 6-phosphate = beta-D-fructose 6-phosphate [RHEA:11816]
Step 3 of 4: 6-phosphofructokinase (EC 2.7.1.11). Genes: pfkA (D7W81_07205, A0A3A8QS08), pfkA (D7W81_06310, A0A3A8QU26)
  beta-D-fructose 6-phosphate + ATP = beta-D-fructose 1,6-bisphosphate + ADP + H(+) [RHEA:16109]
Step 4 of 4: fructose-bisphosphate aldolase (EC 4.1.2.13). Genes: D7W81_02515 (A0A3A8RFD6)
  beta-D-fructose 1,6-bisphosphate = D-glyceraldehyde 3-phosphate + dihydroxyacetone phosphate [RHEA:14729]

Sub-pathway: D-glyceraldehyde 3-phosphate from glycerone phosphate
Step 1 of 1: triose-phosphate isomerase (EC 5.3.1.1). Genes: tpiA (D7W81_04375, A0A3A8R1Y7)
  D-glyceraldehyde 3-phosphate = dihydroxyacetone phosphate [RHEA:18585]

Sub-pathway: pyruvate from D-glyceraldehyde 3-phosphate
Step 2 of 5: phosphoglycerate kinase (EC 2.7.2.3). Genes: pgk (D7W81_04370, A0A3A8QWS0)
  (2R)-3-phosphoglycerate + ATP = (2R)-3-phospho-glyceroyl phosphate + ADP [RHEA:14801]
Step 3 of 5: phosphoglycerate mutase (2,3-diphosphoglycerate-dependent) (EC 5.4.2.11); phosphoglycerate mutase (2,3-diphosphoglycerate-independent) (EC 5.4.2.12). Genes: gpmA (D7W81_41210, A0A3A8P452)
  (2R)-2-phosphoglycerate = (2R)-3-phosphoglycerate [RHEA:15901]
Step 4 of 5: phosphopyruvate hydratase (EC 4.2.1.11). Genes: eno (D7W81_18435, A0A3A8Q742)
  (2R)-2-phosphoglycerate = phosphoenolpyruvate + H2O [RHEA:10164]
Step 5 of 5: pyruvate kinase (EC 2.7.1.40). Genes: pyk (D7W81_30930, A0A3A8PUY4), pyk (D7W81_01035, A0A3A8R3M5)
  pyruvate + ATP = phosphoenolpyruvate + ADP + H(+) [RHEA:18157]
